One subsystem of EMBL GEMs Methylosinus trichosporium OB3b, a genome-scale metabolic model of Methylosinus trichosporium OB3b: 16 reactions and 5 genes.
The model file names no subsystems; reactions are grouped by the subsystem or pathway that their identifiers have in BiGG, VMH, KEGG or MetaCyc, so a group may be only a fragment of its pathway.

reaction | equation | compartment | EC | gene rule | PMID
Lysine oxygenase | L-Lysine + O2 -> CO2 + H+ + H2O + 5-Aminopentanamide | cytosol | 1.13.12.2 | - | -
APENTAMAH | H2O + 5-Aminopentanamide -> 5-Aminopentanoate + Ammonia | cytosol | 3.5.1.30 | - | -
5-aminopentanoate:2-oxoglutarate aminotransferase | 2-Oxoglutarate + 5-Aminopentanoate <-> L-Glutamate + 5-Oxopentanoate | cytosol | 2.6.1.48 | - | -
2 aminoadipate transaminase | L-Glutamate + 2 Oxoadipate <-> 2-Oxoglutarate + L 2 Aminoadipate | cytosol | 2.6.1.39 | - | -
D Lysine2 oxoglutarate aminotransferase | 2-Oxoglutarate + D-Lysine <-> D-Glutamate + 6-Amino-2-oxohexanoate | cytosol | - | - | -
PPD2CSPp spontaneous cyclization reaction | 6-Amino-2-oxohexanoate <-> H2O + Delta1-Piperideine-2-carboxylate | cytosol | - | - | -
L PipecolateNADP 2 oxidoreductase | H+ + Nicotinamide adenine dinucleotide phosphate - reduced + Delta1-Piperideine-2-carboxylate -> Nicotinamide adenine dinucleotide phosphate + L-Pipecolate | cytosol | 1.5.1.21 | - | -
L Pipecolateoxygen 1 6 oxidoreductase | O2 + L-Pipecolate -> H+ + Hydrogen peroxide + 2,3,4,5-Tetrahydropyridine-2-carboxylate | cytosol | 1.5.3.7 | - | -
AAPSAS | H+ + H2O + 2,3,4,5-Tetrahydropyridine-2-carboxylate <-> L 2 Aminoadipate 6 semialdehyde | cytosol | 1.2.1.31, 1.4.1.18 | - | -
L-aminoadipate-semialdehyde dehydrogenase (NADH) | H2O + Nicotinamide adenine dinucleotide + L 2 Aminoadipate 6 semialdehyde -> 2 H+ + Nicotinamide adenine dinucleotide - reduced + L 2 Aminoadipate | cytosol | 1.2.1.31 | WP_003610266.1 | -
Glutarate-semialdehyde:NAD+ oxidoreductase | H2O + Nicotinamide adenine dinucleotide + 5-Oxopentanoate -> 2 H+ + Nicotinamide adenine dinucleotide - reduced + Glutarate | cytosol | 1.2.1.20 | WP_003612514.1 or WP_003613406.1 | -
Glutaryl-CoA synthetase | ATP + Coenzyme A + Glutarate -> ADP + Phosphate + Glutaryl-CoA | cytosol | 6.2.1.6 | WP_003613868.1 | -
Glutaryl-CoA dehydrogenase (citosol) | Flavin adenine dinucleotide oxidized + H+ + Glutaryl-CoA -> Crotonoyl-CoA + CO2 + Flavin adenine dinucleotide reduced | cytosol | 1.3.99.7 | - | -
Lysine racemase | L-Lysine <-> D-Lysine | cytosol | 5.1.1.9 | - | -
2 Oxoadipatelipoamde 2 oxidoreductase decarboxylating and acceptor succinylating | H+ + 2 Oxoadipate + Lipoamide -> CO2 + S-Glutaryldihydrolipoamide | cytosol | 1.2.4.2 | - | -
Glutaryl CoAdihydrolipoamide S succinyltransferase | Coenzyme A + S-Glutaryldihydrolipoamide -> Dihydrolipoamide + Glutaryl-CoA | cytosol | 2.3.1.61 | WP_003613867.1 | -

Genes: WP_003610266.1, WP_003613868.1, WP_003613867.1, WP_003612514.1, WP_003613406.1

Subsystem: Lysine metabolism